Flp/Tad pili in Candidatus Nesciobacter abundans

Genome GCF_960610765.1 (Alphaproteobacteria); 1 of 12 orthologous groups present.

- TadD, Flp/Tad pilus assembly pilotin TadD, contains TPR repeats (COG5010): Q5948_RS01140 (WP_148972414.1, 628 aa)
Not found in this genome: CpaA (COG4960), CpaB (COG3745), CpaC (COG4964), CpaE (COG4963), CpaF (COG4962), Flp (COG3847), RcpB (COG6008), TadB (COG4965), TadC (COG2064), TadE (COG4961), TadF (COG6007)
